Tetrahydrofolylpolyglutamate biosynthesis in Calonectris borealis

Class: Cofactor biosynthesis. Proteins placed by automatic annotation (unreviewed entries).

Member: tetrahydrofolate synthase (EC 6.3.2.17). Genes: Fpgs (CALBOR_R02426, A0A7L3XB66)
  (6S)-5,6,7,8-tetrahydrofolyl-(gamma-L-Glu)(n) + L-glutamate + ATP = (6S)-5,6,7,8-tetrahydrofolyl-(gamma-L-Glu)(n+1) + ADP + phosphate + H(+) [RHEA:10580]
